Organism: Panicum hallii
Source: MapMan bin assignment (PLAZA 5.0)

Genes assigned to this bin (1):
- Pahal.5G350600

MapMan bin: Chromatin organisation > nucleosome remodeling > ISWI chromatin remodeling complexes > shared ATPase component (CHR11/CHR17)
Identifier: 12.4.2.1
Parent bin: Chromatin organisation > nucleosome remodeling > ISWI chromatin remodeling complexes
